Metabolic network rhea_SYNY3 of Synechocystis sp. (strain ATCC 27184 / PCC 6803 / Kazusa): one group of reactions.

- hydroxymethylbilane synthase: hydroxymethylbilane + 4 NH4(+) <=> 4 porphobilinogen + H2O [generic compartment 1]. Genes: hemC
- 3-phosphoshikimate 1-carboxyvinyltransferase: 3-phosphoshikimate + phosphoenolpyruvate <=> 5-O-(1-carboxyvinyl)-3-phosphoshikimate + phosphate [generic compartment 1]. Genes: aroA
- 4-hydroxybenzoate polyprenyltransferase: diphosphate + 4-hydroxy-3-(all-trans-nonaprenyl)benzoate <=> 4-hydroxybenzoate + all-trans-nonaprenyl diphosphate [generic compartment 1]. Genes: plqA
- 15-cis-phytoene synthase: 2 diphosphate + 15-cis-phytoene <=> 2 (2E,6E,10E)-geranylgeranyl diphosphate [generic compartment 1]. Genes: crtB
- thiamine phosphate synthase: 4-amino-2-methyl-5-(diphosphooxymethyl)pyrimidine + 2 H(+) + 2-(2-carboxy-4-methylthiazol-5-yl)ethyl phosphate <=> diphosphate + CO2 + thiamine phosphate [generic compartment 1]. Genes: sll0635
- 2-carboxy-1,4-naphthoquinone phytyltransferase: diphosphate + CO2 + demethylphylloquinone <=> 2-carboxy-1,4-naphthoquinone + H(+) + phytyl diphosphate [generic compartment 1]. Genes: menA
- homogentisate phytyltransferase: diphosphate + 2-methyl-6-phytyl-1,4-benzene-1,4-diol + CO2 <=> H(+) + homogentisate + phytyl diphosphate [generic compartment 1]. Genes: slr1736
- dihydropteroate synthase: diphosphate + 7,8-dihydropteroate <=> 4-aminobenzoate + (7,8-dihydropterin-6-yl)methyl diphosphate [generic compartment 1]. Genes: folP
- 6,7-dimethyl-8-ribityllumazine synthase: 6,7-dimethyl-8-(1-D-ribityl)lumazine + H(+) + phosphate + 2 H2O <=> 5-amino-6-(D-ribitylamino)uracil + (2S)-2-hydroxy-3-oxobutyl phosphate [generic compartment 1]. Genes: ribH
- tRNA dimethylallyltransferase: adenosine(37) in tRNA + dimethylallyl diphosphate <=> N(6)-dimethylallyladenosine(37) in tRNA + diphosphate [generic compartment 1]. Genes: miaA
- flavin prenyltransferase: dimethylallyl phosphate + FMNH2 <=> prenylated FMNH2 + phosphate [generic compartment 1]. Genes: slr1099
- phosphatidylglycerol--prolipoprotein diacylglyceryl transferase: L-cysteinyl-[prolipoprotein] + a 1,2-diacyl-sn-glycero-3-phospho-(1'-sn-glycerol) <=> an S-1,2-diacyl-sn-glyceryl-L-cysteinyl-[prolipoprotein] + sn-glycerol 1-phosphate [generic compartment 1]. Genes: lgt
- thiamine phosphate synthase: 4-amino-2-methyl-5-(diphosphooxymethyl)pyrimidine + H(+) + 4-methyl-5-(2-phosphooxyethyl)-thiazole <=> diphosphate + thiamine phosphate [generic compartment 1]. Genes: sll0635
- quinolinate synthase: iminosuccinate + dihydroxyacetone phosphate <=> H(+) + quinolinate + phosphate + 2 H2O [generic compartment 1]. Genes: nadA
- thiamine phosphate synthase: 4-amino-2-methyl-5-(diphosphooxymethyl)pyrimidine + 2-[(2R,5Z)-2-carboxy-4-methylthiazol-5(2H)-ylidene]ethyl phosphate + 2 H(+) <=> diphosphate + CO2 + thiamine phosphate [generic compartment 1]. Genes: sll0635
- heme o synthase: diphosphate + Fe(II)-heme o <=> (2E,6E)-farnesyl diphosphate + heme b + H2O [generic compartment 1]. Genes: ctaB
- UDP-N-acetylglucosamine 1-carboxyvinyltransferase: UDP-N-acetyl-alpha-D-glucosamine + phosphoenolpyruvate <=> UDP-N-acetyl-3-O-(1-carboxyvinyl)-alpha-D-glucosamine + phosphate [generic compartment 1]. Genes: murA
- 5-amino-6-(D-ribitylamino)uracil--L-tyrosine 4-hydroxyphenyl transferase: 5'-deoxyadenosine + 5-amino-5-(4-hydroxybenzyl)-6-(D-ribitylimino)-5,6-dihydrouracil + 2-iminoacetate + H(+) + L-methionine <=> S-adenosyl-L-methionine + L-tyrosine + 5-amino-6-(D-ribitylamino)uracil [generic compartment 1]. Genes: cofH
- methionine adenosyltransferase: diphosphate + S-adenosyl-L-methionine + phosphate <=> ATP + L-methionine + H2O [generic compartment 1]. Genes: metK
- cysteine synthase: hydrogen sulfide + O-acetyl-L-serine <=> acetate + L-cysteine [generic compartment 1]. Genes: cysK

Group: Transferases: transferring alkyl or aryl groups, other than methyl groups (EC 2.5)
